XMP biosynthesis via salvage pathway in Acetobacter okinawensis

Class: Purine metabolism. Proteins placed by automatic annotation (unreviewed entries).

Sub-pathway: XMP from xanthine
Step 1 of 1: xanthine phosphoribosyltransferase (EC 2.4.2.22); hypoxanthine phosphoribosyltransferase (EC 2.4.2.8). Genes: gpt (HK26_00700, A0A252BYY6)
  XMP + diphosphate = xanthine + 5-phospho-alpha-D-ribose 1-diphosphate [RHEA:10800]
  GMP + diphosphate = guanine + 5-phospho-alpha-D-ribose 1-diphosphate [RHEA:25424]
  IMP + diphosphate = hypoxanthine + 5-phospho-alpha-D-ribose 1-diphosphate [RHEA:17973]
